One subsystem of EMBL GEMs Streptomyces prasinopilosus NRRL B 2711, a genome-scale metabolic model of Streptomyces prasinopilosus NRRL B 2711: 20 reactions and 24 genes.
The model file names no subsystems; reactions are grouped by the subsystem or pathway that their identifiers have in BiGG, VMH, KEGG or MetaCyc, so a group may be only a fragment of its pathway.

1. Adenylosuccinate synthase, EC 6.3.4.4
   L-Aspartate + GTP + IMP → N6-(1,2-Dicarboxyethyl)-AMP + GDP + 2 H+ + Phosphate  (cytosol)
   Genes: WP_055571370.1

2. Adenylsuccinate lyase, EC 4.3.2.2
   N6-(1,2-Dicarboxyethyl)-AMP ⇌ AMP + Fumarate  (cytosol)
   Genes: WP_055695478.1

3. Adenylosuccinate lyase, EC 4.3.2.2
   (S)-2-[5-Amino-1-(5-phospho-D-ribosyl)imidazole-4-carboxamido]succinate ⇌ 5-Amino-1-(5-Phospho-D-ribosyl)imidazole-4-carboxamide + Fumarate  (cytosol)
   Genes: WP_055695478.1

4. Phosphoribosylaminoimidazolecarboxamide formyltransferase, EC 2.1.2.3
   10-Formyltetrahydrofolate + 5-Amino-1-(5-Phospho-D-ribosyl)imidazole-4-carboxamide ⇌ 5-Formamido-1-(5-phospho-D-ribosyl)imidazole-4-carboxamide + 5,6,7,8-Tetrahydrofolate  (cytosol)
   Genes: WP_055694961.1

5. IMP cyclohydrolase, EC 3.5.4.10
   H2O + IMP ⇌ 5-Formamido-1-(5-phospho-D-ribosyl)imidazole-4-carboxamide  (cytosol)
   Genes: WP_055694961.1

6. Phosphoribosylglycinamide formyltransferase, EC 2.1.2.2
   10-Formyltetrahydrofolate + N1-(5-Phospho-D-ribosyl)glycinamide ⇌ N2-Formyl-N1-(5-phospho-D-ribosyl)glycinamide + H+ + 5,6,7,8-Tetrahydrofolate  (cytosol)
   Genes: WP_055694960.1

7. Phosphoribosylformylglycinamidine synthase, EC 6.3.5.3
   ATP + N2-Formyl-N1-(5-phospho-D-ribosyl)glycinamide + L-Glutamine + H2O → ADP + 2-(Formamido)-N1-(5-phospho-D-ribosyl)acetamidine + L-Glutamate + H+ + Phosphate  (cytosol)
   Genes: WP_055573629.1 and WP_055573630.1

8. Phosphoribosylaminoimidazole synthase, EC 6.3.3.1
   ATP + 2-(Formamido)-N1-(5-phospho-D-ribosyl)acetamidine → ADP + 5-amino-1-(5-phospho-D-ribosyl)imidazole + 2 H+ + Phosphate  (cytosol)
   Genes: WP_055573623.1

9. Aspartate carbamoyltransferase, EC 2.1.3.2
   L-Aspartate + Carbamoyl phosphate → N-Carbamoyl-L-aspartate + H+ + Phosphate  (cytosol)
   Genes: WP_055570809.1

10. Dihydroorotase, EC 3.5.2.3
   (S)-Dihydroorotate + H2O ⇌ N-Carbamoyl-L-aspartate + H+  (cytosol)
   Genes: WP_055570808.1

11. CTP synthase (glutamine), EC 6.3.4.2
   ATP + L-Glutamine + H2O + UTP → ADP + CTP + L-Glutamate + 2 H+ + Phosphate  (cytosol)
   Genes: WP_055573836.1

12. Dihydoorotic acid dehydrogenase (quinone8)
   (S)-Dihydroorotate + Ubiquinone-8 → Orotate + Ubiquinol-8  (cytosol)
   Genes: WP_055693903.1

13. Orotate phosphoribosyltransferase, EC 2.4.2.10
   Orotidine 5'-phosphate + Diphosphate ⇌ Orotate + 5-Phospho-alpha-D-ribose 1-diphosphate  (cytosol)

14. Glutamine phosphoribosyldiphosphate amidotransferase, EC 2.4.2.14
   L-Glutamine + H2O + 5-Phospho-alpha-D-ribose 1-diphosphate → L-Glutamate + Diphosphate + 5-Phospho-beta-D-ribosylamine  (cytosol)
   Genes: WP_055571488.1 or WP_055695472.1

15. Phosphoribosylglycinamide synthase, EC 6.3.4.13
   ATP + Glycine + 5-Phospho-beta-D-ribosylamine ⇌ ADP + N1-(5-Phospho-D-ribosyl)glycinamide + H+ + Phosphate  (cytosol)
   Genes: WP_055696151.1

16. Dihydroorotic acid (menaquinone-8)
   (S)-Dihydroorotate + Menaquinone 8 → Menaquinol 8 + Orotate  (cytosol)
   Genes: WP_055693903.1

17. IMP dehydrogenase, EC 1.1.1.205
   H2O + IMP + Nicotinamide adenine dinucleotide → H+ + Nicotinamide adenine dinucleotide - reduced + Xanthosine 5'-phosphate  (cytosol)
   Genes: WP_055571239.1 or WP_055573732.1 or WP_055574346.1 or WP_055693451.1 or WP_055693466.1 or (WP_055574346.1 and WP_055694589.1 and WP_055695340.1)

18. GMP synthase, EC 6.3.5.2
   ATP + L-Glutamine + H2O + Xanthosine 5'-phosphate → AMP + L-Glutamate + GMP + 2 H+ + Diphosphate  (cytosol)
   Genes: WP_055694049.1

19. Orotidine-5'-phosphate decarboxylase, EC 4.1.1.23
   H+ + Orotidine 5'-phosphate → CO2 + UMP  (cytosol)
   Genes: WP_055693904.1

20. Phosphoribosylaminoimidazolesuccinocarboxamide synthase, EC 6.3.2.6
   5-amino-1-(5-phospho-D-ribosyl)imidazole-4-carboxylate + L-Aspartate + ATP → (S)-2-[5-Amino-1-(5-phospho-D-ribosyl)imidazole-4-carboxamido]succinate + ADP + H+ + Phosphate  (cytosol)
   Genes: WP_055573634.1

Subsystem: Purine and Pyrimidine Biosynthesis